# External stimuli response > virus > tobamovirus multiplication

Organism: Beta vulgaris
Source: MapMan bin assignment (PLAZA 5.0)

External stimuli response > virus > tobamovirus multiplication > replication host factor (TOM1) (4):
EL10Ac4g07847, EL10Ac6g15352, EL10Ac8g20025, EL10Ac9g21482

External stimuli response > virus > tobamovirus multiplication > replication host factor (TOM2B) (1):
EL10Ac5g12174

External stimuli response > virus > tobamovirus multiplication > small GTPase (ARL8) (2):
EL10Ac6g15615, EL10Ac2g03179

Identifier: 26.11.2
Parent bin: External stimuli response > virus
Child terms with annotated genes: External stimuli response > virus > tobamovirus multiplication > replication host factor (TOM1) (4); External stimuli response > virus > tobamovirus multiplication > replication host factor (TOM2B) (1); External stimuli response > virus > tobamovirus multiplication > small GTPase (ARL8) (2)
